Pentose and glucuronate interconversion in Aequoribacter fuscus

Class: Carbohydrate metabolism. Proteins placed by automatic annotation (unreviewed entries).

Member: glucuronate isomerase (EC 5.3.1.12). Genes: uxaC (IMCC3088_210, F3KZ99)
  D-glucuronate = D-fructuronate [RHEA:13049]
  aldehydo-D-galacturonate = keto-D-tagaturonate [RHEA:27702]
Member: mannonate dehydratase (EC 4.2.1.8). Genes: uxuA (IMCC3088_1635, F3L268)
  D-mannonate = 2-dehydro-3-deoxy-D-gluconate + H2O [RHEA:20097]
